Gut microbiome atlas model msp_1718, a genome-scale metabolic model of unclassified Blautia (metagenomic species pangenome msp_1718): subsystems with one or two reactions
The model file names no subsystems; reactions are grouped by the subsystem or pathway that their identifiers have in BiGG, VMH, KEGG or MetaCyc, so a group may be only a fragment of its pathway.

- H2O + PPi -> 2 Phosphate + 2 H+ in the cytosol. Pyrophosphate phosphohydrolase (EC 3.6.1.1), no gene assigned.
Subsystem: (aminomethyl)phosphonate degradation

- NAD + CoA + Pyruvate -> NADH + CO2 + Acetyl-CoA in the cytosol. pyruvate:NAD+ 2-oxidoreductase (CoA-acetylating) (EC 1.2.4.1, 1.8.1.4, 2.3.1.12, 1.2.1.51), no gene assigned.
Subsystem: pyruvate fermentation to acetate and lactate I

- Phosphate + Acetyl-CoA + H+ <-> CoA + Acetylphosphate in the cytosol. Acetyl-CoA:orthophosphate acetyltransferase (EC 2.3.1.8), no gene assigned.
- ADP + Acetylphosphate -> ATP + Acetate + H+ in the cytosol. ATP:acetate phosphotransferase (EC 2.7.2.1, 2.7.2.15), no gene assigned.
Subsystem: Taurine and hypotaurine metabolism

- 2 O2- -> O2 + H2O2 in the cytosol. Superoxide:superoxide oxidoreductase (EC 1.15.1.1), no gene assigned.
Subsystem: superoxide radicals degradation

- H2O + Glucose-1-phosphate -> Phosphate + D-Glucose + H+ in the cytosol. D-Glucose-1-phosphate phosphohydrolase (EC 3.1.3.10), no gene assigned.
Subsystem: glucose and glucose-1-phosphate degradation

- L-Alanine <-> D-Alanine in the cytosol. L-Alanine racemase (EC 5.1.1.1), no gene assigned.
- ATP + 2 D-Alanine -> ADP + Phosphate + H+ + Ala-Ala in the cytosol. D-AlanineD-Alanine ligase (ADP-forming) (EC 6.3.2.4), no gene assigned.
Subsystem: D-Alanine metabolism

- HMG-CoA <-> Acetyl-CoA + Acetoacetate in the cytosol. (S)-3-Hydroxy-3-methylglutaryl-CoA acetoacetate-lyase (EC 4.1.3.4), no gene assigned.
- Succinyl-CoA + Acetoacetate <-> Succinate + Acetoacetyl-CoA in the cytosol. Succinyl-CoA:3-oxo-acid CoA-transferase (EC 2.8.3.5), no gene assigned.
Subsystem: Synthesis and degradation of ketone bodies

- H2O + GTP -> Formate + H+ + 7,8-Dihydroneopterin 3'-triphosphate in the cytosol. GTP 7,8-8,9-dihydrolase (EC 3.5.4.16), no gene assigned.
Subsystem: superpathway of chorismate metabolism

- L-Lysine + H+ -> CO2 + Cadaverine in the cytosol. L-Lysine carboxy-lyase (EC 4.1.1.18), no gene assigned.
Subsystem: Lysine degradation

- MTTL + O-Acetyl-L-homoserine -> Acetate + L-Methionine + H+ in the cytosol. O-Acetyl-L-homoserine acetate-lyase (adding methanethiol) (EC 2.5.1.49, 4.2.99.10), no gene assigned.
Subsystem: S-methyl-5-thio-alpha-D-ribose 1-phosphate degradation II

- D-Glucose + D-Fructose -> Gluconolactone + Sorbitol in the cytosol. D-Glucose:D-fructose oxidoreductase (EC 1.1.99.28), no gene assigned.
Subsystem: sorbitol biosynthesis II

- D-fructose-6-phosphate + Glyceraldehyde3-phosphate <-> D-Xylulose5-phosphate + D-Erythrose4-phosphate in the cytosol. D-Fructose 6-phosphate:D-glyceraldehyde-3-phosphate glycolaldehyde (EC 2.2.1.1), no gene assigned.
- Sedoheptulose 1,7-bisphosphate <-> Glycerone-phosphate + D-Erythrose4-phosphate in the cytosol. Sedoheptulose 1,7-bisphosphate D-glyceraldehyde-3-phosphate-lyase (EC 4.1.2.13), no gene assigned.
Subsystem: Carbon fixation in photosynthetic organisms

- PPi + Biotinyl-5-AMP -> ATP + H+ + BIOT in the cytosol. Biotin:CoA ligase (AMP-forming) (EC 6.2.1.11, 6.3.4.9, 6.3.4.10, 6.3.4.11, 6.3.4.15), no gene assigned.
- Biotinyl-5-AMP + Apo-[carboxylase] -> AMP + Holo-[carboxylase] in the cytosol. Biotinyl-5'-AMP:apo-[carboxylase] ligase (AMP-forming) (EC 6.3.4.9, 6.3.4.10, 6.3.4.11, 6.3.4.15), no gene assigned.
Subsystem: Biotin metabolism

- H2O + Palmitoyl-CoA -> CoA + H+ + Palmitate in the cytosol. Palmitoyl-CoA hydrolase (EC 3.1.2.2, 3.1.2.22), no gene assigned.
- NADPH + H+ + 3-Oxoacyl-CoA -> NADP + (R)-3-Hydroxyacyl-CoA in the cytosol. (3R)-3-Hydroxyacyl-CoA:NADP+ oxidoreductase (EC 1.1.1.36), no gene assigned.
Subsystem: Fatty acid elongation

- UDP-galactose + Undecaprenylphosphate <-> UMP + alpha-D-Galactosyl-diphosphoundecaprenol in the cytosol. UDP galactose:undecaprenyl-phosphate galactose phosphotransferase (EC 2.7.8.6), no gene assigned.
Subsystem: succinoglycan biosynthesis

- D-Arabinose <-> D-Ribulose in the cytosol. D-Arabinose ketol-isomerase (EC 5.3.1.3), no gene assigned.
Subsystem: D-arabinose degradation II

- ATP + Sedoheptulose7-phosphate -> ADP + Sedoheptulose 1,7-bisphosphate in the cytosol. ATP:Sedoheptulose 7-phosphate 1-phosphotransferase (EC 2.7.1.11), no gene assigned.
Subsystem: sedoheptulose bisphosphate bypass

- NADH + H+ + Retinal -> NAD + Retinol in the cytosol. Retinol:NAD+ oxidoreductase (EC 1.1.1.105, 1.1.1.1), no gene assigned.
Subsystem: Retinol metabolism

- Pyruvate + L-Aspartate4-semialdehyde -> 2 H2O + H+ + Dihydrodipicolinate in the cytosol. L-Aspartate-4-semialdehyde hydro-lyase (adding pyruvate and (EC 4.2.1.52), no gene assigned.
Subsystem: L-lysine biosynthesis I

- NADH + H+ + 3alpha,12alpha-Dihydroxy-7-oxo-5beta-cholanate -> NAD + Cholate in the cytosol. 3alpha,7alpha,12alpha-Trihydroxy-5beta-cholanate:NAD+ (EC 1.1.1.159), no gene assigned.
Subsystem: glycocholate metabolism (bacteria)

- H2O + Phosphoenolpyruvate + D-Arabinose5-phosphate -> Phosphate + H+ + 3-Deoxy-D-manno-octulosonate8-phosphate in the cytosol. 2-Dehydro-3-deoxy-D-octonate-8-phosphate (EC 2.5.1.55, 4.1.2.16), no gene assigned.
- H2O + D-Glycero-D-manno-heptose1-7-bisphosphate -> Phosphate + H+ + D-Glycero-D-manno-heptose1-phosphate in the cytosol. D-glycero-D-manno-heptose 1,7-bisphosphate phosphatase (EC 3.1.-.-), no gene assigned.
Subsystem: Lipopolysaccharide biosynthesis

- O-Acetyl-L-serine + Selenide <-> Acetate + H+ + Selenocysteine in the cytosol. O3-Acetyl-L-serine acetate-lyase (adding hydrogen sulfide) (EC 2.5.1.47), no gene assigned.
Subsystem: superpathway of seleno-compound metabolism

- 2-Oxoglutarate + dTDP-4-amino-4,6-dideoxy-D-galactose -> L-Glutamate + dTDP-4-oxo-6-deoxy-D-glucose in the cytosol. dTDP-4-amino-4,6-dideoxy-D-galactose:2-oxoglutarate aminotransferase (EC 2.6.1.59, 2.6.1.33), no gene assigned.
Subsystem: enterobacterial common antigen biosynthesis

- H2O + 3-Ketolactose -> beta-D-Glucose + 3-Keto-beta-D-galactose in the cytosol. 3-Ketolactose galactohydrolase (EC 3.2.1.23), no gene assigned.
Subsystem: lactose degradation II

- H2O + beta-D-Glucosyl-2-coumarinate -> D-Glucose + 2-Coumarinate in the cytosol. beta-D-Glucosyl-2-coumarinate glucohydrolase (EC 3.2.1.21), no gene assigned.
- S-Adenosyl-L-methionine + 5-Hydroxyferuloyl-CoA <-> S-Adenosyl-homocysteine + H+ + Sinapoyl-CoA in the cytosol. S-adenosyl-L-methionine:caffeoyl-CoA 3-O-methyltransferase (EC 2.1.1.104), no gene assigned.
Subsystem: Phenylpropanoid biosynthesis

- NAD + Galactitol 1-phosphate <-> NADH + H+ + L-Tagatose 6-phosphate in the cytosol. galactitol-1-phosphate:NAD+ oxidoreductase (EC 1.1.1.251), no gene assigned.
Subsystem: galactitol degradation

- NADPH + H+ + 6-Oxohexanoate -> NADP + 6-Hydroxyhexanoate in the cytosol. 6-Hydroxyhexanoate:NADP+ oxidoreductase (EC 1.1.1.2), no gene assigned.
- FADH2 + 5-Carboxy-2-pentenoyl-CoA -> FAD + Adipyl-CoA in the cytosol. dicarboxylate acyl-coa dehydrogenase (c6:0) (EC 1.3.99.-), no gene assigned.
Subsystem: Caprolactam degradation

- NAD + 2,5-Dichloro-2,5-cyclohexadiene-1,4-diol -> NADH + H+ + 2,5-Dichlorohydroquinone in the cytosol. 2,5-dichloro-2,5-cyclohexadiene-1,4-diol:NAD+ oxidoreductase (EC 1.3.1.-), no gene assigned.
- H2O + Chloroacetic acid <-> H+ + Cl- + Glycolate in the cytosol. Chloroacetic acid halidohydrolase (EC 3.8.1.2, 3.8.1.3), no gene assigned.
Subsystem: Chlorocyclohexane and chlorobenzene degradation

- H2O + 2-Hydroxy-6-oxoocta-2,4,7-trienoate -> H+ + Acrylate + Oxopent-4-enoate in the cytosol. 2-Hydroxy-6-oxoocta-2,4,7-trienoate formylhydrolase (EC 3.7.1.9), no gene assigned.
- NH3 + PACT -> 2 H2O + H+ + Benzyl cyanide in the cytosol. phenylacetonitrile aminohydrolase (EC 3.5.5.1), no gene assigned.
Subsystem: Styrene degradation

- H2O + 2-Hydroxy-6-oxo-(2'-aminophenyl)-hexa-2,4-dienoate -> H+ + Anthranilate + Oxopent-4-enoate in the cytosol. 2-Hydroxy-6-oxo-(2'-aminophenyl)-hexa-2,4-dienoate benzoylhydrolase (EC 3.7.1.-), no gene assigned.
Subsystem: Dioxin degradation

- UDP-N-acetyl-D-mannosamine + Undecaprenyl diphospho N-acetyl-glucosamine <-> UDP + N-Acetyl-beta-D-mannosaminyl-1,4-N-acetyl-D- glucosaminyldiphosphoundecaprenol in the cytosol. UDP-N-acetyl-D-mannosamine:N-acetyl-beta-D- (EC 2.4.1.187), no gene assigned.
Subsystem: poly(ribitol phosphate) wall teichoic acid biosynthesis I (B. subtilis)

- NADH + H+ + 5-Dehydrogluconate -> NAD + L-Idonate in the cytosol. L-Idonate:NAD oxidoreductase (EC 1.1.1.264), no gene assigned.
- NADPH + H+ + 5-Dehydrogluconate -> NADP + L-Idonate in the cytosol. L-Idonate:NADP oxidoreductase (EC 1.1.1.128, 1.1.1.264), no gene assigned.
Subsystem: L-idonate degradation

- NADH + FMN + H+ -> NAD + FMNH2 in the cytosol. FMNH2:NAD+ oxidoreductase (EC 1.5.1.29), no gene assigned.
- NADPH + FMN + H+ -> NADP + FMNH2 in the cytosol. FMNH2:NADP+ oxidoreductase (EC 1.5.1.29), no gene assigned.
Subsystem: Butirosin and neomycin biosynthesis

- H2O + 2-Hydroxy-5-methyl-cis,cis-muconic semialdehyde -> Formate + H+ + 2-Hydroxy-cis-hex-2,4-dienoate in the cytosol. 2-Hydroxy-5-methyl-cis,cis-muconic-semialdehyde formylhydrolase (EC 3.7.1.9), no gene assigned.
Subsystem: Xylene degradation

- NADPH + H+ + 2'-Hydroformononetin <-> NADP + Vestitone in the cytosol. vestitone:NADP+ oxidoreductase (EC 1.3.1.45), no gene assigned.
Subsystem: Isoflavonoid biosynthesis

- ribose-5-phosphate + Aminofructose 6-phosphate -> Sedoheptulose7-phosphate + Iminoerythrose 4-phosphate in the cytosol. sedoheptulose-7-phosphate:D-glyceraldehyde-3-phosphate (EC 2.2.1.1), no gene assigned.
Subsystem: Biosynthesis of ansamycins

- NADH + H+ + 1-Naphthaldehyde -> NAD + 1-Naphthalenemethanol in the cytosol. alcohol:NAD+ oxidoreductase (EC 1.1.1.1), no gene assigned.
- NADH + H+ + 2-Naphthaldehyde -> NAD + (2-Naphthyl)methanol in the cytosol. alcohol:NAD+ oxidoreductase (EC 1.1.1.1), no gene assigned.
Subsystem: Naphthalene degradation

- NADP + 1,2-Dihydronaphthalene-1,2-diol -> NADPH + H+ + 1,2-Naphthalenediol in the cytosol. 1,2-Dihydronaphthalene-1,2-diol dehydrogenase (EC 1.3.1.20), no gene assigned.
- NADH + H+ + Chloral hydrate -> H2O + NAD + Trichloroethanol in the cytosol. Trichloroethanol:NAD+ oxidoreductase (EC 1.1.1.1), no gene assigned.
Subsystem: Metabolism of xenobiotics by cytochrome P450

- S-Adenosyl-homocysteine + H+ + Precorrin 2 -> S-Adenosyl-L-methionine + Precorrin 1 in the cytosol. S-adenosyl-L-methionine:precorrin-1 C-methyltransferase (EC 2.1.1.107), no gene assigned.
- S-Adenosyl-homocysteine + H+ + Precorrin 1 -> S-Adenosyl-L-methionine + UroporphyrinogenIII in the cytosol. S-adenosyl-L-methionine:uroporphyrinogen-III C-methyltransferase (EC 2.1.1.107), no gene assigned.
Subsystem: adenosylcobalamin biosynthesis II (aerobic)

- ATP + CoA + H+ + Myristic acid -> PPi + AMP + Myristoyl-CoA in the cytosol. fatty-acid--CoA ligase (tetradecanoate) (EC 6.2.1.3), no gene assigned.
Subsystem: long-chain fatty acid activation

- GDP-mannose + Dolichyl phosphate <-> GDP + Dolichyl phosphate D-mannose in the cytosol. GDPmannose:dolichyl-phosphate O-beta-D-mannosyltransferase (EC 2.4.1.83), no gene assigned.
Subsystem: N-Glycan biosynthesis

- S-Ribosylhomocysteine -> Homocysteine + 4-5-dihydroxy-2-3-pentanedione in the cytosol. S-(5-deoxy-D-ribos-5-yl)-L-homocysteine homocysteine-lyase (EC 4.4.1.21), no gene assigned.
Subsystem: S-adenosyl-L-methionine cycle I

- Acyl-CoA + 1-Alkyl-sn-glycero-3-phosphate -> CoA + 2-Acyl-1-alkyl-sn-glycero-3-phosphate in the cytosol. Acetyl-CoA:1-alkyl-sn-glycero-3-phosphate 2-O-acetyltransferase (EC 2.3.1.51), no gene assigned.
Subsystem: Ether lipid metabolism

- H2O + Penam -> H+ + Penicilloic acid in the cytosol. Penicillin hydrolase (EC 3.5.2.6), no gene assigned.
Subsystem: Penicillin and cephalosporin biosynthesis

- 2 ATP + NH3 + H2CO3 -> 2 ADP + Phosphate + H+ + Carbamoylphosphate in the cytosol. rxn07456 (EC 6.3.5.5), no gene assigned.
Subsystem: UREA CYCLE

- H2O + L-Galactose 1-phosphate -> Phosphate + H+ + L-Galactose in the cytosol. rxn07489 (EC 3.1.3.-), no gene assigned.
Subsystem: Ascorbate and aldarate metabolism

- NAD + CoA + 2-Oxoglutarate -> NADH + CO2 + Succinyl-CoA in the cytosol. 2-Oxogluterate dehydrogenase (EC 1.2.4.2, 1.8.1.4, 2.3.1.61), no gene assigned.
Subsystem: superpathway of cytosolic glycolysis (plants), pyruvate dehydrogenase and TCA cycle

- NADH + H+ + (2E)-Hexadecenoyl-[acp] -> NAD + Palmitoyl-ACP in the cytosol. enoyl-[acyl-carrier-protein] reductase (NADH) (n-C16:0) (EC 1.3.1.9), no gene assigned.
Subsystem: superpathway of fatty acid biosynthesis II (plant)

- NADPH + H+ + 2-Aceto-2-hydroxybutanoate -> NADP + 2,3-Dihydroxy-3-methylvalerate in the cytosol. ketol-acid reductoisomerase (2-Acetolactate) (EC 1.1.1.86), no gene assigned.
Subsystem: superpathway of branched chain amino acid biosynthesis

- Acetyl-CoA + Spermidine -> CoA + H+ + N1-Acetylspermidine in the cytosol. Spermidine acetyltransferase (EC 2.3.1.57), no gene assigned.
Subsystem: spermine and spermidine degradation I

- Glycerol-3-phosphate + strcoa -> CoA + 1-octadecanoyl-sn-glycerol 3-phosphate in the cytosol. stearoyl-glycerol-3-phosphate O-acyltransferase (EC 2.3.1.15), no gene assigned.
Subsystem: superpathway of phospholipid biosynthesis I (bacteria)

- NAD + trans-3-Chloro-2-propene-1-ol <-> NADH + H+ + 3-Chloroallyl aldehyde in the cytosol. trans-3-Chloro-2-propene-1-ol:NAD+ oxidoreductase (EC 1.1.1.1), no gene assigned.
- NAD + cis-3-Chloro-2-propene-1-ol <-> NADH + H+ + cis-3-Chloroallyl aldehyde in the cytosol. cis-3-Chloro-2-propene-1-ol:NAD+ oxidoreductase (EC 1.1.1.1), no gene assigned.
Subsystem: Chloroalkane and chloroalkene degradation

- NADP + L-Sorbosonate <-> NADPH + H+ + 2,5-diketo-D-gluconate in the cytosol. 2-dehydro-L-idonate:NADP+ 5-oxidoreductase (EC 1.1.1.274), no gene assigned.
Subsystem: ketogluconate metabolism

- NADPH + H+ + dTDP-3,4-dioxo-2,6-dideoxy-D-glucose <-> NADP + dTDP-4-oxo-2,6-dideoxy-D-glucose in the cytosol. dTDP-4-oxo-2,6-dideoxy-D-glucose:NADP+ 3-oxidoreductase (EC 1.1.1.-), no gene assigned.
Subsystem: Polyketide sugar unit biosynthesis

- ADP [cytosol] + Phosphate [cytosol] + 4 H+ [extracellularC] -> H2O [cytosol] + ATP [cytosol] + 3 H+ [cytosol]. ATP synthase (four protons for one ATP) (periplasm) (EC 3.6.3.14, 7.1.2.2), no gene assigned.
Subsystem: ATP biosynthesis

- ADP + Phosphate + Isovaleryl-CoA -> ATP + CoA + Isovaleric acid in the cytosol. 4-Methyl-2-oxopentanoate:NAD+ oxidoreductase (EC 1.2.1.25), no gene assigned.
Subsystem: L-leucine degradation I